Pyridoxal 5'-phosphate salvage in Sphaerisporangium krabiense

Class: Cofactor metabolism. Proteins placed by automatic annotation (unreviewed entries).

Sub-pathway: pyridoxal 5'-phosphate from pyridoxine 5'-phosphate
Step 1 of 1: pyridoxal 5'-phosphate synthase (EC 1.4.3.5). Genes: pdxH (BJ981_000686, A0A7W8Z028)
  pyridoxine 5'-phosphate + O2 = pyridoxal 5'-phosphate + H2O2 [RHEA:15149]
  pyridoxamine 5'-phosphate + O2 + H2O = pyridoxal 5'-phosphate + H2O2 + NH4(+) [RHEA:15817]
